MapMan bin: RNA processing > pre-mRNA splicing > spliceosome-associated non-snRNP MOS4-associated complex (MAC) > associated components > component CRN/MAC10
Species: Oryza sativa ssp. japonica
Database: MapMan bin assignment (PLAZA 5.0)
Identifier: 16.2.5.2.6
Parent bin: RNA processing > pre-mRNA splicing > spliceosome-associated non-snRNP MOS4-associated complex (MAC) > associated components

Genes assigned to this bin (3):
- LOC4338298 (uncharacterized LOC4338298)
- LOC4348330 (uncharacterized LOC4348330)
- Os06g0523900
